Organism: Croceicoccus ponticola. Proteins placed by automatic annotation (unreviewed entries).

Sub-pathway: heme A from heme O
Step 1 of 1: heme a synthase (EC 1.17.99.9). Genes: ctaA (EKN06_06930, A0A437GYB3)
  Fe(II)-heme o + 2 A + H2O = Fe(II)-heme a + 2 AH2 [RHEA:63388]

Pathway: heme A biosynthesis (porphyrin-containing compound metabolism) in Croceicoccus ponticola.
